C4 acid pathway in Chlorella variabilis

Class: Photosynthesis. Proteins placed by automatic annotation (unreviewed entries).

Member: glycine transaminase (EC 2.6.1.4); alanine--glyoxylate transaminase (EC 2.6.1.44). Genes: CHLNCDRAFT_57929 (E1ZFI5)
  glycine + 2-oxoglutarate = glyoxylate + L-glutamate [RHEA:14089]
  glyoxylate + L-alanine = glycine + pyruvate [RHEA:24248]
Member: alanine--glyoxylate transaminase (EC 2.6.1.44); glycine transaminase (EC 2.6.1.4). Genes: CHLNCDRAFT_29318 (E1Z361)
  glyoxylate + L-alanine = glycine + pyruvate [RHEA:24248]
  glycine + 2-oxoglutarate = glyoxylate + L-glutamate [RHEA:14089]
